# Bradi1g35920 targets

Organism: Brachypodium distachyon
Source: PlantRegMap
Method: promoter scan with the factor's binding motif, no further support

Genes with the motif in their promoter (2100):
Bradi1g00266, Bradi1g00450, Bradi1g00455, Bradi1g00800, Bradi1g00910, Bradi1g00920, Bradi1g01120, Bradi1g01305, Bradi1g01342, Bradi1g01357, Bradi1g01683, Bradi1g01873, Bradi1g01876, Bradi1g02010, Bradi1g02060, Bradi1g02280, Bradi1g02380, Bradi1g02490, Bradi1g02580, Bradi1g02860, Bradi1g02980, Bradi1g03050, Bradi1g03070, Bradi1g03150, Bradi1g03245,
Bradi1g03380, Bradi1g03605, Bradi1g03610, Bradi1g03930, Bradi1g03947, Bradi1g04261, Bradi1g04292, Bradi1g04348, Bradi1g04650, Bradi1g04880, Bradi1g05217, Bradi1g05230, Bradi1g05360, Bradi1g05371, Bradi1g05450, Bradi1g05500, Bradi1g05910, Bradi1g05970, Bradi1g06100, Bradi1g06190, Bradi1g06310, Bradi1g06315, Bradi1g06610, Bradi1g06670, Bradi1g06861,
Bradi1g07027, Bradi1g07070, Bradi1g07170, Bradi1g07303, Bradi1g07590, Bradi1g07680, Bradi1g07880, Bradi1g07885, Bradi1g08050, Bradi1g08130, Bradi1g08287, Bradi1g08301, Bradi1g08310, Bradi1g08340, Bradi1g08430, Bradi1g08436, Bradi1g08570, Bradi1g08690, Bradi1g08697, Bradi1g08745, Bradi1g08750, Bradi1g08900, Bradi1g09177, Bradi1g09187, Bradi1g09590,
Bradi1g09615, Bradi1g09814, Bradi1g09830, Bradi1g09870, Bradi1g10430, Bradi1g10660, Bradi1g10689, Bradi1g10720, Bradi1g10760, Bradi1g10810, Bradi1g10940, Bradi1g11130, Bradi1g11140, Bradi1g11200, Bradi1g11310, Bradi1g11730, Bradi1g11780, Bradi1g11986, Bradi1g12330, Bradi1g12670, Bradi1g12780, Bradi1g12852, Bradi1g13060, Bradi1g13080, Bradi1g13300,
Bradi1g13460, Bradi1g13833, Bradi1g13862, Bradi1g14210, Bradi1g14250, Bradi1g14290, Bradi1g14320, Bradi1g14340, Bradi1g14430, Bradi1g14560, Bradi1g14700, Bradi1g14760, Bradi1g14830, Bradi1g15055, Bradi1g15360, Bradi1g15370, Bradi1g16020, Bradi1g16110, Bradi1g16160, Bradi1g16180, Bradi1g16527, Bradi1g16750, Bradi1g17080, Bradi1g17106, Bradi1g17237,
Bradi1g17250, Bradi1g17280, Bradi1g17340, Bradi1g17360, Bradi1g17371, Bradi1g17560, Bradi1g17900, Bradi1g18110, Bradi1g18190, Bradi1g18347, Bradi1g18400, Bradi1g18595, Bradi1g18640, Bradi1g18815, Bradi1g19000, Bradi1g19240, Bradi1g19390, Bradi1g19620, Bradi1g19820, Bradi1g20112, Bradi1g20350, Bradi1g20410, Bradi1g20520, Bradi1g20760, Bradi1g20870,
Bradi1g20900, Bradi1g21097, Bradi1g21164, Bradi1g21190, Bradi1g21230, Bradi1g21290, Bradi1g21305, Bradi1g21390, Bradi1g21416, Bradi1g21420, Bradi1g21490, Bradi1g21850, Bradi1g21890, Bradi1g22020, Bradi1g22073, Bradi1g22087, Bradi1g22800, Bradi1g22880, Bradi1g23297, Bradi1g23311, Bradi1g23340, Bradi1g23370, Bradi1g23490, Bradi1g23735, Bradi1g23775,
Bradi1g23845, Bradi1g24060, Bradi1g24377, Bradi1g24475, Bradi1g24960, Bradi1g24996, Bradi1g25002, Bradi1g25030, Bradi1g25380, Bradi1g25460, Bradi1g25470, Bradi1g25480, Bradi1g25552, Bradi1g25577, Bradi1g25647, Bradi1g25990, Bradi1g26166, Bradi1g26382, Bradi1g26400, Bradi1g26550, Bradi1g26670, Bradi1g26920, Bradi1g27157, Bradi1g27170, Bradi1g27230,
Bradi1g27558, Bradi1g27820, Bradi1g27940, Bradi1g28196, Bradi1g28267, Bradi1g28273, Bradi1g28291, Bradi1g28300, Bradi1g28353, Bradi1g28458, Bradi1g28490, Bradi1g28637, Bradi1g28760, Bradi1g28813, Bradi1g28830, Bradi1g28940, Bradi1g29130, Bradi1g29167, Bradi1g29400, Bradi1g29530, Bradi1g29693, Bradi1g29776, Bradi1g30113, Bradi1g30140, Bradi1g30383,
Bradi1g30520, Bradi1g30570, Bradi1g30590, Bradi1g30656, Bradi1g30661, Bradi1g31140, Bradi1g31150, Bradi1g31411, Bradi1g31570, Bradi1g31611, Bradi1g31767, Bradi1g31780, Bradi1g31992, Bradi1g32020, Bradi1g32310, Bradi1g32340, Bradi1g32466, Bradi1g32530, Bradi1g32610, Bradi1g32620, Bradi1g32690, Bradi1g32700, Bradi1g32732, Bradi1g32741, Bradi1g32770,
Bradi1g32927, Bradi1g32933, Bradi1g33280, Bradi1g33310, Bradi1g33420, Bradi1g33505, Bradi1g33530, Bradi1g33610, Bradi1g33616, Bradi1g33700, Bradi1g33710, Bradi1g33745, Bradi1g33790, Bradi1g33801, Bradi1g33803, Bradi1g33840, Bradi1g33930, Bradi1g34170, Bradi1g34461, Bradi1g34513, Bradi1g34557, Bradi1g34560, Bradi1g34566, Bradi1g35050, Bradi1g35130,
Bradi1g35140, Bradi1g35280, Bradi1g35436, Bradi1g35670, Bradi1g36520, Bradi1g36620, Bradi1g36810, Bradi1g36880, Bradi1g37040, Bradi1g37090, Bradi1g37183, Bradi1g37236, Bradi1g37370, Bradi1g37430, Bradi1g37620, Bradi1g37626, Bradi1g37632, Bradi1g37702, Bradi1g37810, Bradi1g37915, Bradi1g37920, Bradi1g37930, Bradi1g38112, Bradi1g38155, Bradi1g38330,
Bradi1g38380, Bradi1g38410, Bradi1g38687, Bradi1g38720, Bradi1g39150, Bradi1g39160, Bradi1g39185, Bradi1g39231, Bradi1g39247, Bradi1g41150, Bradi1g41651, Bradi1g41808, Bradi1g41907, Bradi1g41930, Bradi1g41990, Bradi1g42370, Bradi1g42390, Bradi1g42440, Bradi1g42458, Bradi1g42516, Bradi1g42544, Bradi1g42562, Bradi1g42580, Bradi1g42660, Bradi1g42946,
Bradi1g43120, Bradi1g43200, Bradi1g43250, Bradi1g43322, Bradi1g43332, Bradi1g43350, Bradi1g43380, Bradi1g43390, Bradi1g43570, Bradi1g43700, Bradi1g43750, Bradi1g43836, Bradi1g43840, Bradi1g43926, Bradi1g43950, Bradi1g44047, Bradi1g44200, Bradi1g44405, Bradi1g44680, Bradi1g44810, Bradi1g45010, Bradi1g45020, Bradi1g45080, Bradi1g45140, Bradi1g45196,
Bradi1g45202, Bradi1g45250, Bradi1g45260, Bradi1g45361, Bradi1g45607, Bradi1g45642, Bradi1g45695, Bradi1g45747, Bradi1g46130, Bradi1g46330, Bradi1g46377, Bradi1g46470, Bradi1g46670, Bradi1g46740, Bradi1g46880, Bradi1g46992, Bradi1g47170, Bradi1g47300, Bradi1g47367, Bradi1g47536, Bradi1g47540, Bradi1g47590, Bradi1g47600, Bradi1g47760, Bradi1g47767,
Bradi1g47890, Bradi1g48360, Bradi1g48370, Bradi1g48520, Bradi1g48550, Bradi1g48570, Bradi1g48690, Bradi1g48910, Bradi1g48982, Bradi1g48994, Bradi1g49010, Bradi1g49296, Bradi1g49440, Bradi1g49527, Bradi1g49607, Bradi1g49871, Bradi1g50250, Bradi1g50256, Bradi1g50330, Bradi1g50426, Bradi1g50522, Bradi1g50920, Bradi1g51158, Bradi1g51310, Bradi1g51430,
Bradi1g51530, Bradi1g51560, Bradi1g51583, Bradi1g51601, Bradi1g51633, Bradi1g51710, Bradi1g51720, Bradi1g52070, Bradi1g52100, Bradi1g52110, Bradi1g52120, Bradi1g52187, Bradi1g52350, Bradi1g52360, Bradi1g52440, Bradi1g52625, Bradi1g52640, Bradi1g52716, Bradi1g52720, Bradi1g52760, Bradi1g52990, Bradi1g53237, Bradi1g53320, Bradi1g53640, Bradi1g53652,
Bradi1g53840, Bradi1g53850, Bradi1g53970, Bradi1g54000, Bradi1g54070, Bradi1g54280, Bradi1g54430, Bradi1g54592, Bradi1g54670, Bradi1g54730, Bradi1g54983, Bradi1g55030, Bradi1g55105, Bradi1g55160, Bradi1g55280, Bradi1g55380, Bradi1g55484, Bradi1g55517, Bradi1g55700, Bradi1g55710, Bradi1g56280, Bradi1g56426, Bradi1g56552, Bradi1g56660, Bradi1g56922,
Bradi1g57082, Bradi1g57087, Bradi1g57110, Bradi1g57147, Bradi1g57297, Bradi1g57520, Bradi1g57552, Bradi1g57696, Bradi1g57841, Bradi1g57880, Bradi1g58210, Bradi1g58290, Bradi1g58685, Bradi1g58743, Bradi1g58867, Bradi1g58965, Bradi1g59220, Bradi1g59260, Bradi1g59370, Bradi1g59450, Bradi1g59490, Bradi1g59680, Bradi1g59781, Bradi1g59887, Bradi1g60115,
Bradi1g60135, Bradi1g60280, Bradi1g60370, Bradi1g60450, Bradi1g60510, Bradi1g60520, Bradi1g60860, Bradi1g60950, Bradi1g61040, Bradi1g61050, Bradi1g61320, Bradi1g61750, Bradi1g61757, Bradi1g62030, Bradi1g62140, Bradi1g62210, Bradi1g62300, Bradi1g62350, Bradi1g62600, Bradi1g62755, Bradi1g62790, Bradi1g62800, Bradi1g62983, Bradi1g63200, Bradi1g63640,
Bradi1g63700, Bradi1g63837, Bradi1g64250, Bradi1g64310, Bradi1g64444, Bradi1g64770, Bradi1g64850, Bradi1g65070, Bradi1g65150, Bradi1g65340, Bradi1g65390, Bradi1g65430, Bradi1g65825, Bradi1g65860, Bradi1g65876, Bradi1g66010, Bradi1g66030, Bradi1g66100, Bradi1g66280, Bradi1g66571, Bradi1g66660, Bradi1g66810, Bradi1g66840, Bradi1g66860, Bradi1g66870,
Bradi1g66921, Bradi1g67000, Bradi1g67040, Bradi1g67081, Bradi1g67127, Bradi1g67387, Bradi1g67430, Bradi1g67467, Bradi1g67620, Bradi1g67820, Bradi1g67936, Bradi1g67950, Bradi1g68085, Bradi1g68099, Bradi1g68140, Bradi1g68150, Bradi1g68350, Bradi1g68472, Bradi1g68478, Bradi1g68510, Bradi1g68570, Bradi1g68701, Bradi1g68830, Bradi1g69048, Bradi1g69097,
Bradi1g69170, Bradi1g69250, Bradi1g69540, Bradi1g69564, Bradi1g70160, Bradi1g70170, Bradi1g70330, Bradi1g70530, Bradi1g70570, Bradi1g70875, Bradi1g70900, Bradi1g71131, Bradi1g71575, Bradi1g71781, Bradi1g71880, Bradi1g72237, Bradi1g72250, Bradi1g72390, Bradi1g72505, Bradi1g72780, Bradi1g72800, Bradi1g72905, Bradi1g73660, Bradi1g73710, Bradi1g73744,
Bradi1g73970, Bradi1g74098, Bradi1g74279, Bradi1g74300, Bradi1g74330, Bradi1g74437, Bradi1g74530, Bradi1g74760, Bradi1g74890, Bradi1g75010, Bradi1g75210, Bradi1g75231, Bradi1g75280, Bradi1g75390, Bradi1g75530, Bradi1g75597, Bradi1g75640, Bradi1g75785, Bradi1g75810, Bradi1g75850, Bradi1g76012, Bradi1g76300, Bradi1g76387, Bradi1g76835, Bradi1g76840,
Bradi1g77316, Bradi1g77460, Bradi1g77570, Bradi1g77597, Bradi1g77667, Bradi1g77865, Bradi1g77873, Bradi1g77915, Bradi1g77920, Bradi1g78020, Bradi1g78151, Bradi1g78230, Bradi1g78420, Bradi1g78440, Bradi1g78446, Bradi1g78530, Bradi1g78550, Bradi1g78590, Bradi1g78675, Bradi1g78752, Bradi2g00381, Bradi2g00530, Bradi2g00740, Bradi2g00760, Bradi2g00803,
Bradi2g00910, Bradi2g00970, Bradi2g01120, Bradi2g01170, Bradi2g01409, Bradi2g01469, Bradi2g01702, Bradi2g01735, Bradi2g01850, Bradi2g02060, Bradi2g02176, Bradi2g02230, Bradi2g02235, Bradi2g02432, Bradi2g02537, Bradi2g02681, Bradi2g02822, Bradi2g02824, Bradi2g02830, Bradi2g02842, Bradi2g02846, Bradi2g03175, Bradi2g03340, Bradi2g03357, Bradi2g03750,
Bradi2g03840, Bradi2g04210, Bradi2g04297, Bradi2g04303, Bradi2g04577, Bradi2g04637, Bradi2g05042, Bradi2g05094, Bradi2g05190, Bradi2g05590, Bradi2g05730, Bradi2g05910, Bradi2g06006, Bradi2g06010, Bradi2g06040, Bradi2g06080, Bradi2g06140, Bradi2g06160, Bradi2g06230, Bradi2g06256, Bradi2g06260, Bradi2g06390, Bradi2g06627, Bradi2g06666, Bradi2g06680,
Bradi2g06832, Bradi2g06930, Bradi2g06960, Bradi2g06970, Bradi2g07116, Bradi2g07543, Bradi2g07986, Bradi2g08045, Bradi2g08120, Bradi2g08177, Bradi2g08627, Bradi2g08780, Bradi2g08826, Bradi2g08990, Bradi2g09020, Bradi2g09030, Bradi2g09102, Bradi2g09261, Bradi2g09420, Bradi2g09470, Bradi2g09540, Bradi2g09880, Bradi2g09940, Bradi2g10117, Bradi2g10133,
Bradi2g10260, Bradi2g10490, Bradi2g10790, Bradi2g10936, Bradi2g11070, Bradi2g11085, Bradi2g11220, Bradi2g11707, Bradi2g11720, Bradi2g11740, Bradi2g11878, Bradi2g11900, Bradi2g12020, Bradi2g12105, Bradi2g12165, Bradi2g12326, Bradi2g12590, Bradi2g12600, Bradi2g12780, Bradi2g12900, Bradi2g12912, Bradi2g13110, Bradi2g13293, Bradi2g13615, Bradi2g13780,
Bradi2g13795, Bradi2g13851, Bradi2g13860, Bradi2g13986, Bradi2g14070, Bradi2g14101, Bradi2g14357, Bradi2g14470, Bradi2g14530, Bradi2g14855, Bradi2g14860, Bradi2g14923, Bradi2g14981, Bradi2g15460, Bradi2g15500, Bradi2g15590, Bradi2g15601, Bradi2g15620, Bradi2g15760, Bradi2g15900, Bradi2g16250, Bradi2g16305, Bradi2g16350, Bradi2g16520, Bradi2g16530,
Bradi2g16718, Bradi2g16854, Bradi2g17000, Bradi2g17337, Bradi2g17652, Bradi2g17795, Bradi2g17868, Bradi2g17883, Bradi2g17953, Bradi2g17982, Bradi2g18106, Bradi2g18358, Bradi2g18448, Bradi2g18449, Bradi2g18561, Bradi2g18630, Bradi2g18677, Bradi2g18800, Bradi2g19065, Bradi2g19160, Bradi2g19221, Bradi2g19490, Bradi2g19600, Bradi2g19620, Bradi2g19730,
Bradi2g19736, Bradi2g19890, Bradi2g19935, Bradi2g19970, Bradi2g20165, Bradi2g20183, Bradi2g20570, Bradi2g20687, Bradi2g20767, Bradi2g20955, Bradi2g21139, Bradi2g21210, Bradi2g21250, Bradi2g21396, Bradi2g21615, Bradi2g21924, Bradi2g22119, Bradi2g22170, Bradi2g22227, Bradi2g22505, Bradi2g22610, Bradi2g22640, Bradi2g22740, Bradi2g22795, Bradi2g23004,
Bradi2g23040, Bradi2g23060, Bradi2g23110, Bradi2g23178, Bradi2g23300, Bradi2g23310, Bradi2g23693, Bradi2g23820, Bradi2g24002, Bradi2g24323, Bradi2g24490, Bradi2g24831, Bradi2g24880, Bradi2g25085, Bradi2g25094, Bradi2g25160, Bradi2g25180, Bradi2g25240, Bradi2g25280, Bradi2g25310, Bradi2g25417, Bradi2g25613, Bradi2g25760, Bradi2g25857, Bradi2g26115,
Bradi2g26145, Bradi2g26440, Bradi2g26680, Bradi2g26700, Bradi2g26807, Bradi2g26928, Bradi2g26970, Bradi2g27093, Bradi2g27410, Bradi2g27420, Bradi2g27680, Bradi2g28089, Bradi2g28100, Bradi2g28143, Bradi2g28400, Bradi2g28781, Bradi2g29110, Bradi2g29278, Bradi2g30805, Bradi2g30841, Bradi2g31075, Bradi2g31084, Bradi2g31140, Bradi2g31210, Bradi2g31430,
Bradi2g31570, Bradi2g31800, Bradi2g31887, Bradi2g31920, Bradi2g31967, Bradi2g31980, Bradi2g31990, Bradi2g32220, Bradi2g32540, Bradi2g32930, Bradi2g33011, Bradi2g33095, Bradi2g33205, Bradi2g33230, Bradi2g33390, Bradi2g33930, Bradi2g34040, Bradi2g34135, Bradi2g34400, Bradi2g34413, Bradi2g34560, Bradi2g34640, Bradi2g34730, Bradi2g34800, Bradi2g34832,
Bradi2g34866, Bradi2g35070, Bradi2g35090, Bradi2g35401, Bradi2g35460, Bradi2g35494, Bradi2g35554, Bradi2g35660, Bradi2g35720, Bradi2g35740, Bradi2g35870, Bradi2g35918, Bradi2g36005, Bradi2g36030, Bradi2g36110, Bradi2g36277, Bradi2g36340, Bradi2g36635, Bradi2g36760, Bradi2g36788, Bradi2g36875, Bradi2g37130, Bradi2g37252, Bradi2g37340, Bradi2g37552,
Bradi2g37587, Bradi2g37601, Bradi2g37770, Bradi2g37792, Bradi2g37795, Bradi2g37902, Bradi2g37930, Bradi2g38631, Bradi2g38755, Bradi2g38800, Bradi2g38857, Bradi2g39220, Bradi2g39300, Bradi2g39420, Bradi2g39760, Bradi2g39770, Bradi2g39921, Bradi2g39985, Bradi2g40441, Bradi2g40490, Bradi2g40516, Bradi2g40537, Bradi2g40560, Bradi2g40590, Bradi2g40760,
Bradi2g40820, Bradi2g40850, Bradi2g40870, Bradi2g41470, Bradi2g41900, Bradi2g42100, Bradi2g42147, Bradi2g42320, Bradi2g42500, Bradi2g42858, Bradi2g42902, Bradi2g43054, Bradi2g43062, Bradi2g43120, Bradi2g43260, Bradi2g43590, Bradi2g43600, Bradi2g43940, Bradi2g44030, Bradi2g44450, Bradi2g44480, Bradi2g44500, Bradi2g44700, Bradi2g44760, Bradi2g45030,
Bradi2g45600, Bradi2g45610, Bradi2g45650, Bradi2g45740, Bradi2g45910, Bradi2g46000, Bradi2g46176, Bradi2g46306, Bradi2g46320, Bradi2g46355, Bradi2g46427, Bradi2g46450, Bradi2g46540, Bradi2g46580, Bradi2g46680, Bradi2g46790, Bradi2g47008, Bradi2g47060, Bradi2g47090, Bradi2g47196, Bradi2g47300, Bradi2g47530, Bradi2g48061, Bradi2g48076, Bradi2g48160,
Bradi2g48310, Bradi2g48363, Bradi2g48380, Bradi2g48467, Bradi2g48597, Bradi2g48880, Bradi2g49090, Bradi2g49152, Bradi2g49371, Bradi2g49510, Bradi2g49610, Bradi2g49700, Bradi2g49767, Bradi2g49817, Bradi2g49945, Bradi2g49990, Bradi2g50070, Bradi2g50130, Bradi2g50170, Bradi2g50180, Bradi2g50395, Bradi2g50615, Bradi2g51075, Bradi2g51140, Bradi2g51270,
Bradi2g51272, Bradi2g51340, Bradi2g51517, Bradi2g51550, Bradi2g51565, Bradi2g51637, Bradi2g52300, Bradi2g52385, Bradi2g52455, Bradi2g52476, Bradi2g52740, Bradi2g52777, Bradi2g53130, Bradi2g53310, Bradi2g53530, Bradi2g53720, Bradi2g53890, Bradi2g53940, Bradi2g54150, Bradi2g54177, Bradi2g54600, Bradi2g54830, Bradi2g55292, Bradi2g55380, Bradi2g55745,
Bradi2g55901, Bradi2g55950, Bradi2g56274, Bradi2g56530, Bradi2g56557, Bradi2g56587, Bradi2g56597, Bradi2g56810, Bradi2g56850, Bradi2g57015, Bradi2g57090, Bradi2g57210, Bradi2g57365, Bradi2g57558, Bradi2g57597, Bradi2g57777, Bradi2g57817, Bradi2g57867, Bradi2g58077, Bradi2g58480, Bradi2g58720, Bradi2g59226, Bradi2g59497, Bradi2g59680, Bradi2g59757,
Bradi2g59770, Bradi2g59775, Bradi2g59937, Bradi2g59950, Bradi2g60150, Bradi2g60251, Bradi2g60317, Bradi2g60331, Bradi2g60510, Bradi2g60690, Bradi2g60780, Bradi2g60892, Bradi2g60960, Bradi2g60970, Bradi2g61180, Bradi2g61430, Bradi2g61636, Bradi2g61767, Bradi2g61830, Bradi2g61922, Bradi2g62030, Bradi2g62095, Bradi2g62180, Bradi2g62330, Bradi2g62380,
Bradi2g62470, Bradi2g62523, Bradi2g62596, Bradi2g62690, Bradi2g62720, Bradi2g62740, Bradi3g00260, Bradi3g00282, Bradi3g00500, Bradi3g00710, Bradi3g00867, Bradi3g00960, Bradi3g01190, Bradi3g01277, Bradi3g01320, Bradi3g01527, Bradi3g01540, Bradi3g01583, Bradi3g01640, Bradi3g01930, Bradi3g01950, Bradi3g02247, Bradi3g02497, Bradi3g02540, Bradi3g02580,
Bradi3g02665, Bradi3g02670, Bradi3g02705, Bradi3g02720, Bradi3g02730, Bradi3g02770, Bradi3g02870, Bradi3g03040, Bradi3g03230, Bradi3g03370, Bradi3g03375, Bradi3g03532, Bradi3g03880, Bradi3g03935, Bradi3g04090, Bradi3g04176, Bradi3g04310, Bradi3g04375, Bradi3g04450, Bradi3g04467, Bradi3g04480, Bradi3g04556, Bradi3g04620, Bradi3g04770, Bradi3g04800,
Bradi3g05071, Bradi3g05510, Bradi3g05555, Bradi3g05632, Bradi3g05640, Bradi3g05660, Bradi3g05685, Bradi3g05863, Bradi3g05867, Bradi3g05977, Bradi3g06027, Bradi3g06080, Bradi3g06175, Bradi3g06271, Bradi3g06280, Bradi3g06300, Bradi3g06397, Bradi3g06410, Bradi3g06420, Bradi3g06483, Bradi3g07110, Bradi3g07210, Bradi3g07237, Bradi3g07380, Bradi3g07421,
Bradi3g07556, Bradi3g07700, Bradi3g07897, Bradi3g08035, Bradi3g08160, Bradi3g08230, Bradi3g08410, Bradi3g08637, Bradi3g09030, Bradi3g09060, Bradi3g09100, Bradi3g09170, Bradi3g09310, Bradi3g09401, Bradi3g09550, Bradi3g09720, Bradi3g09734, Bradi3g09785, Bradi3g09940, Bradi3g10037, Bradi3g10140, Bradi3g10350, Bradi3g10422, Bradi3g10450, Bradi3g10510,
Bradi3g10690, Bradi3g10787, Bradi3g10800, Bradi3g10946, Bradi3g10950, Bradi3g11000, Bradi3g11197, Bradi3g11300, Bradi3g11377, Bradi3g11990, Bradi3g12240, Bradi3g12530, Bradi3g12627, Bradi3g12800, Bradi3g12810, Bradi3g12860, Bradi3g12870, Bradi3g13177, Bradi3g13330, Bradi3g13393, Bradi3g13710, Bradi3g13945, Bradi3g13990, Bradi3g14181, Bradi3g14190,
Bradi3g14200, Bradi3g14236, Bradi3g14270, Bradi3g14840, Bradi3g15000, Bradi3g15060, Bradi3g15541, Bradi3g15596, Bradi3g15680, Bradi3g15783, Bradi3g15802, Bradi3g15852, Bradi3g15890, Bradi3g15940, Bradi3g15956, Bradi3g16010, Bradi3g16100, Bradi3g16160, Bradi3g16400, Bradi3g16515, Bradi3g16550, Bradi3g16630, Bradi3g16640, Bradi3g16650, Bradi3g16690,
Bradi3g16783, Bradi3g16900, Bradi3g17070, Bradi3g17503, Bradi3g17815, Bradi3g17922, Bradi3g18280, Bradi3g18615, Bradi3g18740, Bradi3g18907, Bradi3g18930, Bradi3g19417, Bradi3g19470, Bradi3g19477, Bradi3g19560, Bradi3g19750, Bradi3g19870, Bradi3g20103, Bradi3g20141, Bradi3g20187, Bradi3g20190, Bradi3g20537, Bradi3g20590, Bradi3g20670, Bradi3g20674,
Bradi3g20850, Bradi3g20853, Bradi3g20867, Bradi3g20980, Bradi3g21096, Bradi3g21100, Bradi3g21230, Bradi3g21310, Bradi3g21350, Bradi3g21450, Bradi3g21470, Bradi3g21480, Bradi3g21520, Bradi3g21588, Bradi3g21990, Bradi3g22035, Bradi3g22342, Bradi3g22595, Bradi3g22620, Bradi3g22799, Bradi3g23267, Bradi3g23590, Bradi3g24730, Bradi3g24750, Bradi3g25370,
Bradi3g25586, Bradi3g25600, Bradi3g25916, Bradi3g26190, Bradi3g26236, Bradi3g26400, Bradi3g26745, Bradi3g26930, Bradi3g27390, Bradi3g27440, Bradi3g27534, Bradi3g27541, Bradi3g27630, Bradi3g27660, Bradi3g27825, Bradi3g27840, Bradi3g27856, Bradi3g27877, Bradi3g27933, Bradi3g28150, Bradi3g28362, Bradi3g28605, Bradi3g28642, Bradi3g28730, Bradi3g28760,
Bradi3g28787, Bradi3g28834, Bradi3g28900, Bradi3g29080, Bradi3g29287, Bradi3g29470, Bradi3g29854, Bradi3g30104, Bradi3g30380, Bradi3g30410, Bradi3g30710, Bradi3g30844, Bradi3g30880, Bradi3g31420, Bradi3g31560, Bradi3g31712, Bradi3g31750, Bradi3g31777, Bradi3g31890, Bradi3g31900, Bradi3g31920, Bradi3g32020, Bradi3g32086, Bradi3g32090, Bradi3g32243,
Bradi3g32256, Bradi3g32580, Bradi3g32600, Bradi3g32940, Bradi3g33160, Bradi3g33350, Bradi3g33413, Bradi3g33440, Bradi3g33530, Bradi3g33570, Bradi3g33630, Bradi3g33722, Bradi3g33730, Bradi3g33880, Bradi3g33950, Bradi3g34020, Bradi3g34174, Bradi3g34235, Bradi3g34240, Bradi3g34250, Bradi3g34355, Bradi3g34431, Bradi3g34540, Bradi3g34732, Bradi3g34945,
Bradi3g35000, Bradi3g35220, Bradi3g35612, Bradi3g35620, Bradi3g35850, Bradi3g35990, Bradi3g36030, Bradi3g36045, Bradi3g36407, Bradi3g36860, Bradi3g37000, Bradi3g37100, Bradi3g37152, Bradi3g37280, Bradi3g37475, Bradi3g37720, Bradi3g37790, Bradi3g38142, Bradi3g38176, Bradi3g38440, Bradi3g38540, Bradi3g38560, Bradi3g38570, Bradi3g38580, Bradi3g38937,
Bradi3g39056, Bradi3g39090, Bradi3g39150, Bradi3g39190, Bradi3g39300, Bradi3g39310, Bradi3g39320, Bradi3g39740, Bradi3g39830, Bradi3g40096, Bradi3g40386, Bradi3g40497, Bradi3g40777, Bradi3g40998, Bradi3g41010, Bradi3g41490, Bradi3g41730, Bradi3g42350, Bradi3g42690, Bradi3g42930, Bradi3g42980, Bradi3g43440, Bradi3g43743, Bradi3g43780, Bradi3g43831,
Bradi3g43910, Bradi3g44030, Bradi3g44190, Bradi3g44217, Bradi3g44496, Bradi3g44865, Bradi3g44867, Bradi3g45030, Bradi3g45061, Bradi3g45170, Bradi3g45211, Bradi3g45250, Bradi3g45281, Bradi3g45337, Bradi3g45405, Bradi3g45420, Bradi3g45450, Bradi3g45460, Bradi3g45470, Bradi3g45590, Bradi3g45667, Bradi3g45790, Bradi3g45820, Bradi3g45920, Bradi3g45993,
Bradi3g46066, Bradi3g46080, Bradi3g46134, Bradi3g46170, Bradi3g46190, Bradi3g46200, Bradi3g46320, Bradi3g46370, Bradi3g46540, Bradi3g46650, Bradi3g47041, Bradi3g47060, Bradi3g47140, Bradi3g47157, Bradi3g47270, Bradi3g47330, Bradi3g47362, Bradi3g47413, Bradi3g47417, Bradi3g47440, Bradi3g47445, Bradi3g47453, Bradi3g47600, Bradi3g47680, Bradi3g47827,
Bradi3g47890, Bradi3g48030, Bradi3g48250, Bradi3g48560, Bradi3g48562, Bradi3g48845, Bradi3g49140, Bradi3g49160, Bradi3g49330, Bradi3g49340, Bradi3g49600, Bradi3g49610, Bradi3g49630, Bradi3g49790, Bradi3g49823, Bradi3g50080, Bradi3g50172, Bradi3g50250, Bradi3g50457, Bradi3g50470, Bradi3g50726, Bradi3g50850, Bradi3g50938, Bradi3g51260, Bradi3g51389,
Bradi3g51550, Bradi3g51600, Bradi3g51690, Bradi3g51740, Bradi3g51900, Bradi3g52050, Bradi3g52080, Bradi3g52090, Bradi3g52185, Bradi3g52190, Bradi3g52220, Bradi3g52320, Bradi3g52380, Bradi3g52505, Bradi3g52570, Bradi3g52727, Bradi3g52951, Bradi3g53560, Bradi3g53660, Bradi3g53775, Bradi3g53810, Bradi3g54040, Bradi3g54047, Bradi3g54233, Bradi3g54247,
Bradi3g54491, Bradi3g54740, Bradi3g54780, Bradi3g55110, Bradi3g55150, Bradi3g55350, Bradi3g55370, Bradi3g55510, Bradi3g55540, Bradi3g55614, Bradi3g55751, Bradi3g55780, Bradi3g55790, Bradi3g55950, Bradi3g55960, Bradi3g55970, Bradi3g56050, Bradi3g56060, Bradi3g56550, Bradi3g56660, Bradi3g57087, Bradi3g57117, Bradi3g57230, Bradi3g57360, Bradi3g57550,
Bradi3g57850, Bradi3g57873, Bradi3g57930, Bradi3g57940, Bradi3g58300, Bradi3g58338, Bradi3g59577, Bradi3g59607, Bradi3g59650, Bradi3g59726, Bradi3g59810, Bradi3g59820, Bradi3g59847, Bradi3g59863, Bradi3g59992, Bradi3g60460, Bradi3g60517, Bradi3g60810, Bradi3g61081, Bradi4g00218, Bradi4g00270, Bradi4g00290, Bradi4g00300, Bradi4g00560, Bradi4g00610,
Bradi4g00620, Bradi4g00790, Bradi4g00980, Bradi4g01035, Bradi4g01075, Bradi4g01180, Bradi4g01400, Bradi4g01496, Bradi4g01730, Bradi4g01800, Bradi4g01882, Bradi4g02100, Bradi4g02117, Bradi4g02250, Bradi4g02322, Bradi4g02350, Bradi4g02410, Bradi4g02440, Bradi4g02554, Bradi4g02630, Bradi4g02647, Bradi4g02955, Bradi4g03140, Bradi4g03340, Bradi4g03625,
Bradi4g03683, Bradi4g03710, Bradi4g03905, Bradi4g04224, Bradi4g04246, Bradi4g04256, Bradi4g04270, Bradi4g04426, Bradi4g04495, Bradi4g04830, Bradi4g05020, Bradi4g05056, Bradi4g05140, Bradi4g05271, Bradi4g05274, Bradi4g05420, Bradi4g05430, Bradi4g05600, Bradi4g05890, Bradi4g05960, Bradi4g05965, Bradi4g06323, Bradi4g06390, Bradi4g06485, Bradi4g06505,
Bradi4g06691, Bradi4g06693, Bradi4g06696, Bradi4g06880, Bradi4g06900, Bradi4g07130, Bradi4g07380, Bradi4g07420, Bradi4g07456, Bradi4g07458, Bradi4g07500, Bradi4g07534, Bradi4g07685, Bradi4g07810, Bradi4g07906, Bradi4g07970, Bradi4g08191, Bradi4g08281, Bradi4g08290, Bradi4g08430, Bradi4g08470, Bradi4g08660, Bradi4g08860, Bradi4g09050, Bradi4g09070,
Bradi4g09080, Bradi4g09134, Bradi4g09239, Bradi4g09250, Bradi4g09755, Bradi4g09832, Bradi4g10013, Bradi4g10040, Bradi4g10090, Bradi4g10110, Bradi4g10260, Bradi4g10431, Bradi4g10500, Bradi4g10610, Bradi4g10930, Bradi4g10932, Bradi4g11060, Bradi4g11300, Bradi4g11500, Bradi4g11523, Bradi4g11602, Bradi4g11864, Bradi4g11886, Bradi4g11920, Bradi4g11930,
Bradi4g12227, Bradi4g12250, Bradi4g12737, Bradi4g12785, Bradi4g12810, Bradi4g12812, Bradi4g12930, Bradi4g12940, Bradi4g13060, Bradi4g13208, Bradi4g13221, Bradi4g13327, Bradi4g13355, Bradi4g13583, Bradi4g13640, Bradi4g13813, Bradi4g13820, Bradi4g13914, Bradi4g14028, Bradi4g14033, Bradi4g14150, Bradi4g14160, Bradi4g14190, Bradi4g14215, Bradi4g14237,
Bradi4g14247, Bradi4g14277, Bradi4g14560, Bradi4g14780, Bradi4g14870, Bradi4g14910, Bradi4g14950, Bradi4g15177, Bradi4g15440, Bradi4g15473, Bradi4g15720, Bradi4g16060, Bradi4g16088, Bradi4g16247, Bradi4g16394, Bradi4g16615, Bradi4g16897, Bradi4g16930, Bradi4g17390, Bradi4g17900, Bradi4g18811, Bradi4g18931, Bradi4g18990, Bradi4g19060, Bradi4g19177,
Bradi4g19372, Bradi4g19440, Bradi4g19488, Bradi4g19540, Bradi4g19560, Bradi4g19600, Bradi4g19670, Bradi4g20193, Bradi4g20230, Bradi4g20480, Bradi4g20527, Bradi4g20631, Bradi4g20671, Bradi4g20755, Bradi4g20876, Bradi4g20980, Bradi4g21040, Bradi4g21057, Bradi4g21215, Bradi4g21277, Bradi4g21756, Bradi4g21862, Bradi4g21865, Bradi4g21997, Bradi4g22047,
Bradi4g22101, Bradi4g22176, Bradi4g22220, Bradi4g22580, Bradi4g22862, Bradi4g23040, Bradi4g23117, Bradi4g23190, Bradi4g23345, Bradi4g23540, Bradi4g23570, Bradi4g23670, Bradi4g23780, Bradi4g23870, Bradi4g23944, Bradi4g24031, Bradi4g24293, Bradi4g24302, Bradi4g24390, Bradi4g24463, Bradi4g24470, Bradi4g24586, Bradi4g24820, Bradi4g25060, Bradi4g25143,
Bradi4g25204, Bradi4g25497, Bradi4g25620, Bradi4g25780, Bradi4g26070, Bradi4g26093, Bradi4g26170, Bradi4g26180, Bradi4g26220, Bradi4g26250, Bradi4g26546, Bradi4g26610, Bradi4g26615, Bradi4g26790, Bradi4g26840, Bradi4g26900, Bradi4g27152, Bradi4g27440, Bradi4g27450, Bradi4g27480, Bradi4g27580, Bradi4g27621, Bradi4g27624, Bradi4g27627, Bradi4g27666,
Bradi4g28010, Bradi4g28031, Bradi4g28107, Bradi4g28182, Bradi4g28342, Bradi4g28345, Bradi4g28410, Bradi4g28531, Bradi4g28560, Bradi4g28650, Bradi4g28722, Bradi4g28763, Bradi4g28800, Bradi4g28837, Bradi4g28966, Bradi4g29080, Bradi4g29087, Bradi4g29216, Bradi4g29230, Bradi4g29400, Bradi4g29506, Bradi4g29780, Bradi4g29796, Bradi4g29860, Bradi4g29947,
Bradi4g30070, Bradi4g30250, Bradi4g30260, Bradi4g30350, Bradi4g30490, Bradi4g30536, Bradi4g30630, Bradi4g30660, Bradi4g30665, Bradi4g30982, Bradi4g31063, Bradi4g31100, Bradi4g31198, Bradi4g31227, Bradi4g31233, Bradi4g31320, Bradi4g31470, Bradi4g31770, Bradi4g32135, Bradi4g33020, Bradi4g33100, Bradi4g33270, Bradi4g33495, Bradi4g33750, Bradi4g33830,
Bradi4g33878, Bradi4g34010, Bradi4g34163, Bradi4g34207, Bradi4g34390, Bradi4g34410, Bradi4g35180, Bradi4g35190, Bradi4g35282, Bradi4g35376, Bradi4g35540, Bradi4g35620, Bradi4g35800, Bradi4g35900, Bradi4g35977, Bradi4g36290, Bradi4g36305, Bradi4g36365, Bradi4g36790, Bradi4g36800, Bradi4g36920, Bradi4g37046, Bradi4g37075, Bradi4g37140, Bradi4g37188,
Bradi4g37197, Bradi4g37740, Bradi4g37940, Bradi4g38037, Bradi4g38400, Bradi4g38527, Bradi4g38540, Bradi4g38750, Bradi4g39010, Bradi4g39350, Bradi4g39420, Bradi4g39430, Bradi4g39870, Bradi4g40054, Bradi4g40064, Bradi4g40080, Bradi4g40140, Bradi4g40197, Bradi4g40210, Bradi4g40416, Bradi4g40490, Bradi4g40605, Bradi4g40611, Bradi4g41140, Bradi4g41180,
Bradi4g41190, Bradi4g41200, Bradi4g41340, Bradi4g41505, Bradi4g41613, Bradi4g42070, Bradi4g42198, Bradi4g42280, Bradi4g42337, Bradi4g42530, Bradi4g42890, Bradi4g42930, Bradi4g43175, Bradi4g43180, Bradi4g43270, Bradi4g43280, Bradi4g43650, Bradi4g44200, Bradi4g44260, Bradi4g44427, Bradi4g44575, Bradi4g44667, Bradi4g44860, Bradi4g44901, Bradi4g44980,
Bradi4g45100, Bradi4g45150, Bradi4g45410, Bradi4g45631, Bradi5g00297, Bradi5g00313, Bradi5g00330, Bradi5g00540, Bradi5g00550, Bradi5g00560, Bradi5g00660, Bradi5g00720, Bradi5g00761, Bradi5g01220, Bradi5g01827, Bradi5g01970, Bradi5g02047, Bradi5g02150, Bradi5g02205, Bradi5g02320, Bradi5g02390, Bradi5g02785, Bradi5g02786, Bradi5g02815, Bradi5g02952,
Bradi5g03070, Bradi5g03171, Bradi5g03240, Bradi5g03400, Bradi5g03430, Bradi5g03662, Bradi5g03730, Bradi5g03992, Bradi5g04080, Bradi5g04550, Bradi5g04673, Bradi5g04810, Bradi5g05226, Bradi5g05767, Bradi5g06566, Bradi5g06695, Bradi5g06881, Bradi5g06992, Bradi5g07149, Bradi5g07280, Bradi5g07310, Bradi5g07660, Bradi5g08150, Bradi5g08410, Bradi5g08440,
Bradi5g08525, Bradi5g08591, Bradi5g08830, Bradi5g09010, Bradi5g09126, Bradi5g09210, Bradi5g09256, Bradi5g09323, Bradi5g09623, Bradi5g09653, Bradi5g09757, Bradi5g10130, Bradi5g10787, Bradi5g10820, Bradi5g10916, Bradi5g11070, Bradi5g11170, Bradi5g11290, Bradi5g11443, Bradi5g11650, Bradi5g11790, Bradi5g11916, Bradi5g12063, Bradi5g12437, Bradi5g12630,
Bradi5g12640, Bradi5g12704, Bradi5g12914, Bradi5g12930, Bradi5g13128, Bradi5g13602, Bradi5g13700, Bradi5g14020, Bradi5g14035, Bradi5g14040, Bradi5g14367, Bradi5g14490, Bradi5g14530, Bradi5g14550, Bradi5g14640, Bradi5g14660, Bradi5g14910, Bradi5g14920, Bradi5g14980, Bradi5g15112, Bradi5g15126, Bradi5g15450, Bradi5g15470, Bradi5g15797, Bradi5g15830,
Bradi5g15880, Bradi5g15897, Bradi5g16290, Bradi5g16570, Bradi5g16621, Bradi5g16630, Bradi5g16752, Bradi5g16840, Bradi5g17020, Bradi5g17087, Bradi5g17140, Bradi5g17220, Bradi5g17290, Bradi5g17295, Bradi5g17460, Bradi5g17700, Bradi5g17840, Bradi5g17860, Bradi5g18047, Bradi5g18170, Bradi5g18220, Bradi5g18397, Bradi5g18460, Bradi5g18640, Bradi5g18647,
Bradi5g18760, Bradi5g19160, Bradi5g19260, Bradi5g19290, Bradi5g19380, Bradi5g19810, Bradi5g19831, Bradi5g19845, Bradi5g20315, Bradi5g20350, Bradi5g20810, Bradi5g20840, Bradi5g20910, Bradi5g20920, Bradi5g21010, Bradi5g21090, Bradi5g21120, Bradi5g21200, Bradi5g21387, Bradi5g21400, Bradi5g21410, Bradi5g21447, Bradi5g21620, Bradi5g21630, Bradi5g21810,
Bradi5g22179, Bradi5g22340, Bradi5g22343, Bradi5g22383, Bradi5g22400, Bradi5g22410, Bradi5g22452, Bradi5g22478, Bradi5g22538, Bradi5g22710, Bradi5g22836, Bradi5g22980, Bradi5g23020, Bradi5g23166, Bradi5g23380, Bradi5g23546, Bradi5g23760, Bradi5g23867, Bradi5g23930, Bradi5g24240, Bradi5g24250, Bradi5g24370, Bradi5g24380, Bradi5g24770, Bradi5g24832,
Bradi5g24917, Bradi5g24980, Bradi5g25021, Bradi5g25150, Bradi5g25417, Bradi5g25422, Bradi5g25773, Bradi5g25900, Bradi5g26017, Bradi5g26023, Bradi5g26100, Bradi5g26160, Bradi5g26332, Bradi5g26450, Bradi5g26460, Bradi5g26480, Bradi5g26550, Bradi5g26835, Bradi5g27140, Bradi5g27240, Bradi5g27426, Bradi5g27530, Bradi5g27691, Bradi5g27710, Bradi5g28020
